Organism: Paenibacillus whitsoniae. Proteins placed by automatic annotation (unreviewed entries).

Other members. Genes: lspA (EJQ19_17415, A0A3S0IA54), lspA (EJQ19_27450, A0A430J5X5)

Pathway: lipoprotein biosynthesis (signal peptide cleavage) (protein modification) in Paenibacillus whitsoniae.
